A KEGG organism pathway
Organism: Rickettsia typhi B9991CWPP (Prokaryotes > Bacteria > Alphaproteobacteria > Rickettsia)
Derived from the reference map by orthology, which does not show that the pathway is active here.

Interactions and regulation (reference wiring, genes placed by orthology):
beta-Lactam antibiotics inhibits RTB9991CWPP_03820 [mrcA], RTB9991CWPP_02670 [mrdA], RTB9991CWPP_02680 [ftsI] and RTB9991CWPP_01055 [tolC].
beta-Lactam antibiotics indirectly activates RTB9991CWPP_02275 [ampG].

Genes:
RTB9991CWPP_02275: murein peptide permease protein AmpG [K08218]
RTB9991CWPP_01055: outer membrane protein tolC precursor [K12340]
RTB9991CWPP_03820: penicillin-binding protein 1A [K05366; EC 2.4.99.28, 3.4.16.4]
RTB9991CWPP_02670: penicillin-binding protein [K05515; EC 3.4.16.4]
RTB9991CWPP_02680: penicillin-binding protein [K03587; EC 3.4.16.4]

This pathway is beta-Lactam resistance - Rickettsia typhi B9991CWPP.
KEGG pathway rtb01501
Class: Human Diseases > Drug resistance: antimicrobial
